One subsystem of EMBL GEMs Devriesea agamarum IMP2, a genome-scale metabolic model of Devriesea agamarum IMP2: 5 reactions and 2 genes.
The model file names no subsystems; reactions are grouped by the subsystem or pathway that their identifiers have in BiGG, VMH, KEGG or MetaCyc, so a group may be only a fragment of its pathway.

reaction | equation | compartment | EC | gene rule | PMID
Murein D,D-endopeptidase (murein4px4p) (periplasm) | H2O + Two disacharide linked murein units, tetrapeptide corsslinked tetrapeptide (A2pm->D-ala) (middle of chain) → Two linked disacharide tetrapeptide murein units (uncrosslinked, middle of chain) | periplasm | - | WP_058234397.1 | -
Murein lytic transglycosylase (murein4p4p) (periplasm) | Two linked disacharide tetrapeptide murein units (uncrosslinked, middle of chain) → 2 N-Acetyl-D-glucosamine(anhydrous)N-Acetylmuramyl-tetrapeptide | periplasm | - | - | -
N-Acetyl-D-glucosamine(anhydrous)N-Acetylmuramyl-tetrapeptide amidase (periplasm) | N-Acetyl-D-glucosamine(anhydrous)N-Acetylmuramyl-tetrapeptide + H2O → L-alanine-D-glutamate-meso-2,6-diaminoheptanedioate-D-alanine + N-Acetyl-D-glucosamine(anhydrous)N-Acetylmuramic acid | periplasm | - | WP_058234608.1 | -
Tetrapeptide L,D-carboxypeptidase (periplasm) | L-alanine-D-glutamate-meso-2,6-diaminoheptanedioate-D-alanine + H2O → L-alanine-D-glutamate-meso-2,6-diaminoheptanedioate + D-Alanine | periplasm | - | - | -
Murein D,D-endopeptidase (murein5px4p) (periplasm) | H2O + Two disacharide linked murein units, pentapeptide crosslinked tetrapeptide (A2pm->D-ala) (middle of chain) → Two linked disacharide pentapeptide and tetrapeptide murein units (uncrosslinked, middle of chain) | periplasm | - | WP_058234397.1 | -

Subsystem: Murein Recycling